Organism: Streptomyces sedi. Proteins placed by automatic annotation (unreviewed entries).

Sub-pathway: L-leucine from 3-methyl-2-oxobutanoate
Step 1 of 4: 2-isopropylmalate synthase (EC 2.3.3.13). Genes: leuA (FH715_00810, A0A5C4VEA8)
  3-methyl-2-oxobutanoate + acetyl-CoA + H2O = (2S)-2-isopropylmalate + CoA + H(+) [RHEA:21524]
Step 2 of 4: 3-isopropylmalate dehydratase (EC 4.2.1.33). Genes: leuC (FH715_21665, A0A5C4UUI5), leuD (FH715_21660, A0A5C4UVF1)
  (2R,3S)-3-isopropylmalate = (2S)-2-isopropylmalate [RHEA:32287]
Step 3 of 4: 3-isopropylmalate dehydrogenase (EC 1.1.1.85). Genes: leuB (FH715_26300, A0A5C4URW6)
  (2R,3S)-3-isopropylmalate + NAD(+) = 4-methyl-2-oxopentanoate + CO2 + NADH [RHEA:32271]
Step 4 of 4: branched-chain-amino-acid transaminase (EC 2.6.1.42). Genes: FH715_26295 (A0A5C4UQF0)
  L-leucine + 2-oxoglutarate = 4-methyl-2-oxopentanoate + L-glutamate [RHEA:18321]
  L-valine + 2-oxoglutarate = 3-methyl-2-oxobutanoate + L-glutamate [RHEA:24813]
  L-isoleucine + 2-oxoglutarate = (S)-3-methyl-2-oxopentanoate + L-glutamate [RHEA:24801]

Pathway: L-leucine biosynthesis (amino-acid biosynthesis) in Streptomyces sedi.
